Oxidative phosphorylation in Corynebacterium pollutisoli

Class: Energy metabolism. Proteins placed by automatic annotation (unreviewed entries).

Member: cytochrome-c oxidase (EC 7.1.1.9). Genes: SAMN06295981_0020 (A0A1X7HUN0)
  4 Fe(II)-[cytochrome c] + O2 + 8 H(+)(in) = 4 Fe(III)-[cytochrome c] + 2 H2O + 4 H(+)(out) [RHEA:11436]
